Organism: Chryseobacterium potabilaquae. Proteins placed by automatic annotation (unreviewed entries).

Member: 3-deoxy-8-phosphooctulonate synthase (EC 2.5.1.55). Genes: kdsA (CHRY9293_02738, A0A6N4XCA3)
  D-arabinose 5-phosphate + phosphoenolpyruvate + H2O = 3-deoxy-alpha-D-manno-2-octulosonate-8-phosphate + phosphate [RHEA:14053]

Pathway: lipopolysaccharide biosynthesis (bacterial outer membrane biogenesis) in Chryseobacterium potabilaquae.
